Organism: Oryza sativa ssp. japonica
Source: MapMan bin assignment (PLAZA 5.0)

Genes assigned to this bin (1):
- LOC4345497 (ABC transporter A family member 2)

MapMan bin: Lipid metabolism > lipid trafficking > fatty acid transporter (ABCA)
Identifier: 5.8.5
Parent bin: Lipid metabolism > lipid trafficking
